Trehalose biosynthesis in Microbacterium oxydans

Class: Glycan biosynthesis. Proteins placed by automatic annotation (unreviewed entries).

Member: trehalose-phosphatase (EC 3.1.3.12). Genes: otsB (RS83_03213, A0A0F0L997)
  alpha,alpha-trehalose 6-phosphate + H2O = alpha,alpha-trehalose + phosphate [RHEA:23420]
Other members. Genes: treZ (RS83_01687, A0A0F0LBI3)
